IMP biosynthesis via de novo pathway in Nothoprocta pentlandii

Class: Purine metabolism. Proteins placed by automatic annotation (unreviewed entries).

Sub-pathway: 5-amino-1-(5-phospho-D-ribosyl)imidazole from N(2)-formyl-N(1)-(5-phospho-D-ribosyl)glycinamide
Step 2 of 2: phosphoribosylformylglycinamidine cyclo-ligase (EC 6.3.3.1); phosphoribosylamine--glycine ligase (EC 6.3.4.13); phosphoribosylglycinamide formyltransferase 1 (EC 2.1.2.2). Genes: Gart (NOTPEN_R05404, A0A7K7A7B4)
  2-formamido-N(1)-(5-O-phospho-beta-D-ribosyl)acetamidine + ATP = 5-amino-1-(5-phospho-beta-D-ribosyl)imidazole + ADP + phosphate + H(+) [RHEA:23032]
  5-phospho-beta-D-ribosylamine + glycine + ATP = N(1)-(5-phospho-beta-D-ribosyl)glycinamide + ADP + phosphate + H(+) [RHEA:17453]
  N(1)-(5-phospho-beta-D-ribosyl)glycinamide + (6R)-10-formyltetrahydrofolate = N(2)-formyl-N(1)-(5-phospho-beta-D-ribosyl)glycinamide + (6S)-5,6,7,8-tetrahydrofolate + H(+) [RHEA:15053]

Sub-pathway: 5-amino-1-(5-phospho-D-ribosyl)imidazole-4-carboxamide from 5-amino-1-(5-phospho-D-ribosyl)imidazole-4-carboxylate
Step 2 of 2: adenylosuccinate lyase (EC 4.3.2.2). Genes: Adsl (NOTPEN_R05249, A0A7K7A3G4)
  N(6)-(1,2-dicarboxyethyl)-AMP = fumarate + AMP [RHEA:16853]
  (2S)-2-[5-amino-1-(5-phospho-beta-D-ribosyl)imidazole-4-carboxamido]succinate = 5-amino-1-(5-phospho-beta-D-ribosyl)imidazole-4-carboxamide + fumarate [RHEA:23920]

Sub-pathway: IMP from 5-formamido-1-(5-phospho-D-ribosyl)imidazole-4-carboxamide
Step 1 of 1: IMP cyclohydrolase (EC 3.5.4.10); phosphoribosylaminoimidazolecarboxamide formyltransferase (EC 2.1.2.3). Genes: Atic (NOTPEN_R03593, A0A7K6ZYA8)
  IMP + H2O = 5-formamido-1-(5-phospho-D-ribosyl)imidazole-4-carboxamide [RHEA:18445]
  (6R)-10-formyltetrahydrofolate + 5-amino-1-(5-phospho-beta-D-ribosyl)imidazole-4-carboxamide = 5-formamido-1-(5-phospho-D-ribosyl)imidazole-4-carboxamide + (6S)-5,6,7,8-tetrahydrofolate [RHEA:22192]
  10-formyldihydrofolate + 5-amino-1-(5-phospho-beta-D-ribosyl)imidazole-4-carboxamide = 5-formamido-1-(5-phospho-D-ribosyl)imidazole-4-carboxamide + 7,8-dihydrofolate [RHEA:59144]

Sub-pathway: N(1)-(5-phospho-D-ribosyl)glycinamide from 5-phospho-alpha-D-ribose 1-diphosphate
Step 1 of 2: amidophosphoribosyltransferase (EC 2.4.2.14). Genes: Ppat (NOTPEN_R09164, A0A7K6ZXA2)
  5-phospho-beta-D-ribosylamine + L-glutamate + diphosphate = 5-phospho-alpha-D-ribose 1-diphosphate + L-glutamine + H2O [RHEA:14905]

Not placed at a step:
Other members. Genes: Airc (NOTPEN_R11768, A0A7K6ZXK6)
